3,4-dihydroxybenzoate biosynthesis in Agrobacterium oryzihabitans

Class: Aromatic compound metabolism. Proteins placed by automatic annotation (unreviewed entries).

Sub-pathway: 3,4-dihydroxybenzoate from 3-dehydroquinate
Step 2 of 2: 3-dehydroshikimate dehydratase (EC 4.2.1.118). Genes: G3A56_24490 (A0A7L5BPV7)
  3-dehydroshikimate = 3,4-dihydroxybenzoate + H2O [RHEA:24848]
